CDP-diacylglycerol biosynthesis in Anaerococcus porci

Class: Phospholipid metabolism. Proteins placed by automatic annotation (unreviewed entries).

Sub-pathway: CDP-diacylglycerol from sn-glycerol 3-phosphate
Step 3 of 3: phosphatidate cytidylyltransferase (EC 2.7.7.41). Genes: FYJ26_02250 (A0A6N7VCR4)
  a 1,2-diacyl-sn-glycero-3-phosphate + CTP + H(+) = a CDP-1,2-diacyl-sn-glycerol + diphosphate [RHEA:16229]
